Organism: Ceratophyllum demersum
Source: MapMan bin assignment (PLAZA 5.0)

L-galactose biosynthesis pathway (13):
CDE02G0451, CDE02G3881, CDE03G0316, CDE04G0895, CDE04G2170, CDE04G2651, CDE05G2621, CDE07G1835, CDE08G1189, CDE08G1212, CDE08G1602, CDE09G0363, CDE09G1411

L-gulose and D-gluconorate biosynthesis pathways (3):
CDE07G0210, CDE04G2589, CDE04G1139

Transporter (3):
CDE02G2754, CDE09G0050, CDE09G0921

MapMan bin: Redox homeostasis > ascorbate-based redox regulation > ascorbate metabolism
Identifier: 10.5.6
Parent bin: Redox homeostasis > ascorbate-based redox regulation
Child terms with annotated genes: Redox homeostasis > ascorbate-based redox regulation > ascorbate metabolism > L-galactose biosynthesis pathway (13); Redox homeostasis > ascorbate-based redox regulation > ascorbate metabolism > L-gulose and D-gluconorate biosynthesis pathways (3); Redox homeostasis > ascorbate-based redox regulation > ascorbate metabolism > ascorbate transporter (3)
